AGORA2 Acidaminococcus fermentans DSM 20731: Aminosugar metabolism
Organism: Acidaminococcus fermentans DSM 20731
14 reactions and 14 genes.

1. Phosphoacetylglucosamine Mutase (ACGAMPM), EC 5.4.2.3
   N-acetyl-D-glucosamine 6-phosphate(2-) ⇌ N-Acetyl-D-glucosamine 1-phosphate  (cytosol)
   Genes: g.2555.peg.1452

2. UDP-N-Acetylglucosamine Diphosphorylase (UAGDP), EC 2.7.7.23
   N-Acetyl-D-glucosamine 1-phosphate + proton + UTP → Diphosphate + UDP-N-acetyl-alpha-D-glucosamine(2-)  (cytosol)
   Genes: 591001.3.1426_5_4.peg

3. UDP-N-acetylglucosamine 2-epimerase (UAG2E), EC 5.1.3.14
   UDP-N-acetyl-alpha-D-glucosamine(2-) ⇌ UDP-N-acetyl-D-mannosamine  (cytosol)
   Genes: g.2555.peg.828

4. beta-1,4-N-acetylmannosaminyltransferase (UACMAMAT), EC 2.4.1.187
   UDP-N-acetyl-D-mannosamine + Undecaprenyl diphospho N-acetyl-glucosamine ⇌ N-Acetyl-beta-D-mannosaminyl-1,4-N-acetyl-D- glucosaminyldiphosphoundecaprenol + proton + UDP  (cytosol)
   Genes: g.2555.peg.1461

5. UDP-N-acetyl-D-glucosamine 2-epimerase (Hydrolysis) (UAG2EMA), EC 3.2.1.183, 5.1.3.14, 5.1.3.7
   Water + UDP-N-acetyl-alpha-D-glucosamine(2-) ⇌ N-acetyl-D-mannosamine + proton + UDP  (cytosol)
   Genes: g.2555.peg.828

6. N-Acetyl-D-Mannosamine Kinase (AMANK), EC 2.7.1.60
   N-acetyl-D-mannosamine + ATP → N-acetyl-D-mannosamine 6-phosphate(2-) + ADP + proton  (cytosol)
   Genes: g.2555.peg.1398

7. UDP-N-Acetylglucosamine 4-Epimerase (UAG4E), EC 5.1.3.7
   UDP-N-acetyl-alpha-D-glucosamine(2-) ⇌ UDP-N-acetyl-D-galactosamine(2-)  (cytosol)
   Genes: g.2555.peg.1372 or g.2555.peg.64

8. UDP-N-acetylglucosamine acyltransferase (UAGAAT), EC 2.3.1.129
   (R)-3-Hydroxytetradecanoyl-[acyl-carrier protein] + UDP-N-acetyl-alpha-D-glucosamine(2-) ⇌ acyl carrier protein + UDP-3-O-(3-hydroxytetradecanoyl)-N-acetylglucosamine  (cytosol)
   Genes: g.2555.peg.468

9. UDP-N-acetylglucosamine 1-carboxyvinyltransferase (EC 2.5.1.7) (UAGCVT_r)
   Phosphoenolpyruvate + UDP-N-acetyl-alpha-D-glucosamine(2-) ⇌ hydrogenphosphate + UDP-N-acetyl-3-O-(1-carboxyvinyl)-D-glucosamine  (cytosol)
   Genes: g.2555.peg.988

10. N-Acetylglucosamine-6-Phosphate Deacetylase (AGDC), EC 3.5.1.25
   N-acetyl-D-glucosamine 6-phosphate(2-) + Water → Acetate + D-Glucosamine 6-phosphate  (cytosol)
   Genes: g.2555.peg.738

11. Hexosaminidase (AHEXASE3), EC 3.2.1.52
   N,N-diacetylchitobiose + Water ⇌ 2 N-acetyl-D-glucosamine  (cytosol)
   Genes: g.2555.peg.352

12. CDPglucose 4,6-hydro-lyase (CDPGHL), EC 4.2.1.45
   CDPglucose → CDP-4-dehydro-6-deoxy-D-glucose + Water  (cytosol)
   Genes: g.2555.peg.763

13. Glutamine-Fructose-6-Phosphate Transaminase (GF6PTA), EC 2.6.1.16
   D-Fructose 6-phosphate + L-glutamine → D-Glucosamine 6-phosphate + L-glutamate  (cytosol)
   Genes: 591001.3.955.peg

14. UDPgalactopyranose mutase (UDPGALM), EC 5.4.99.9
   UDP-D-galactose(2-) → UDP-D-galacto-1,4-furanose  (cytosol)
   Genes: g.2555.peg.1168